Methane metabolism in Yersinia frederiksenii ATCC 33641
Subsystem of AGORA2 Yersinia frederiksenii ATCC 33641, a genome-scale metabolic model of Yersinia frederiksenii ATCC 33641, version 2.01. It holds 3 reactions and 2 genes.

reaction | equation | compartment | EC | gene rule | PMID
6-phospho-3-hexuloisomerase | D-arabino-6-Phospho-hex-3-ulose ⇌ D-Fructose 6-phosphate | cytosol | 5.3.1.27 | g.1009.peg.1781 | -
formaldehyde dehydrogenase | hydroxymethylglutathione + NAD+ ⇌ S-formylglutathionate(1-) + H+ + NADH | cytosol | 1.1.1, 1.1.1.284 | g.1009.peg.1525 | -
S-(hydroxymethyl)glutathione:NADP+ oxidoreductase | S-(hydroxymethyl)glutathione(1-) + NADP+ ⇌ S-formylglutathionate(1-) + H+ + NADPH | cytosol | 1.1.1.284 | g.1009.peg.1525 | -

Genes: g.1009.peg.1781, g.1009.peg.1525